Propanoate metabolism - Corynebacterium freneyi
KEGG pathway cfy00640
Organism: Corynebacterium freneyi (Prokaryotes > Bacteria > Actinomycetota > Corynebacterium)
Derived from the reference map by orthology, which does not show that the pathway is active here.
Class: Metabolism > Carbohydrate metabolism

Propanoyl-CoA metabolism, propanoyl-CoA => succinyl-CoA (module M00741, complete in this genome):
(1) Propanoyl-CoA => (S)-Methylmalonyl-CoA. ATP + Propanoyl-CoA + HCO3- <=> ADP + Orthophosphate + (S)-Methylmalonyl-CoA (R01859, EC 6.4.1.3). Catalysed by acetyl-CoA/propionyl-CoA/long-chain acyl-CoA carboxylase, biotin carboxylase, biotin carboxyl carrier protein: I6L56_06230; propionyl-CoA/long-chain acyl-CoA carboxylase carboxyl transferase subunit: I6L56_06200, I6L56_06205; acyl-CoA carboxylase epsilon subunit: I6L56_06210.
(2) (S)-Methylmalonyl-CoA <=> (R)-Methylmalonyl-CoA. (R)-Methylmalonyl-CoA <=> (S)-Methylmalonyl-CoA (R02765, EC 5.1.99.1). Catalysed by methylmalonyl-CoA/ethylmalonyl-CoA epimerase: mce (I6L56_00575).
(3) (R)-Methylmalonyl-CoA <=> Succinyl-CoA (R00833, EC 5.4.99.2). Catalysed by methylmalonyl-CoA mutase: I6L56_02735, scpA (I6L56_02740).

Further reactions:
* Propanoyl-CoA <=> Propenoyl-CoA. Propanoyl-CoA + Oxygen <=> Propenoyl-CoA + Hydrogen peroxide (R12356, EC 1.3.3.6). Catalysed by acyl-CoA oxidase: I6L56_08750.
* Propenoyl-CoA <=> 3-Hydroxypropionyl-CoA. 3-Hydroxypropionyl-CoA <=> Propenoyl-CoA + H2O (R03045, EC 4.2.1.17). Catalysed by enoyl-CoA hydratase: I6L56_06515; 3-hydroxyacyl-CoA dehydrogenase / enoyl-CoA hydratase / 3-hydroxybutyryl-CoA epimerase: I6L56_07860.
* 3-Oxopropanoate => Acetyl-CoA. 3-Oxopropanoate + CoA + NAD+ <=> Acetyl-CoA + CO2 + NADH + H+ (R00705, EC 1.2.1.18, 1.2.1.27). Catalysed by malonate-semialdehyde dehydrogenase (acetylating) / methylmalonate-semialdehyde dehydrogenase: I6L56_06530.
* 3-Oxopropanoate => Acetyl-CoA. 3-Oxopropanoate + CoA + NADP+ <=> Acetyl-CoA + CO2 + NADPH + H+ (R00706, EC 1.2.1.18). Catalysed by malonate-semialdehyde dehydrogenase (acetylating) / methylmalonate-semialdehyde dehydrogenase: I6L56_06530.
* Oxaloacetate + Propanoyl-CoA <=> 2-Methylcitrate. 2-Methylcitrate + CoA <=> Propanoyl-CoA + Oxaloacetate + H2O (R00931, EC 2.3.3.5). Catalysed by 2-methylcitrate synthase: I6L56_06245.
* 2-Methylcitrate => (Z)-But-2-ene-1,2,3-tricarboxylate. 2-Methylcitrate <=> (Z)-But-2-ene-1,2,3-tricarboxylate + H2O (R04424, EC 4.2.1.79). Catalysed by 2-methylcitrate dehydratase: I6L56_06255.
* (Z)-But-2-ene-1,2,3-tricarboxylate <=> (2S,3R)-3-Hydroxybutane-1,2,3-tricarboxylate. (2S,3R)-3-Hydroxybutane-1,2,3-tricarboxylate <=> (Z)-But-2-ene-1,2,3-tricarboxylate + H2O (R04425, EC 4.2.1.99). Catalysed by aconitate hydratase A / 2-methylisocitrate dehydratase: acnA (I6L56_02660).
* (2S,3R)-3-Hydroxybutane-1,2,3-tricarboxylate <=> Succinate. (2S,3R)-3-Hydroxybutane-1,2,3-tricarboxylate <=> Pyruvate + Succinate (R00409, EC 4.1.3.30). Catalysed by isocitrate/methylisocitrate lyase: aceA (I6L56_09560); methylisocitrate lyase: prpB (I6L56_06250).
* Propanoyl-CoA <=> Propionyladenylate. Propionyladenylate + CoA <=> AMP + Propanoyl-CoA (R00926, EC 6.2.1.1). Catalysed by acetyl-CoA synthetase: I6L56_07020.
* Propionyladenylate <=> Propanoate. ATP + Propanoate <=> Diphosphate + Propionyladenylate (R01354, EC 6.2.1.1). Catalysed by acetyl-CoA synthetase: I6L56_07020.
* Propanoyl-CoA => 2-Oxobutanoate. 2 Oxidized ferredoxin + 2-Oxobutanoate + CoA <=> 2 Reduced ferredoxin + Propanoyl-CoA + CO2 + 2 H+ (R01199, EC 1.2.7.1). Catalysed by pyruvate ferredoxin oxidoreductase alpha subunit: I6L56_12255; pyruvate ferredoxin oxidoreductase beta subunit: I6L56_12260; pyruvate ferredoxin oxidoreductase gamma subunit: I6L56_12250.
* Propanoyl phosphate <=> Propanoyl-CoA. Propanoyl-CoA + Orthophosphate <=> Propanoyl phosphate + CoA (R00921, EC 2.3.1.8). Catalysed by phosphate acetyltransferase: pta (I6L56_07555).
* Enzyme N6-(dihydrolipoyl)lysine => Enzyme N6-(lipoyl)lysine. Enzyme N6-(dihydrolipoyl)lysine + NAD+ <=> Enzyme N6-(lipoyl)lysine + NADH + H+ (R07618, EC 1.8.1.4). Catalysed by dihydrolipoyl dehydrogenase: lpdA (I6L56_09550).
* Propanoate <=> Propanoyl phosphate. ATP + Propanoate <=> ADP + Propanoyl phosphate (R01353, EC 2.7.2.1). Catalysed by acetate kinase: I6L56_07550.
* Acetyl-CoA => Malonyl-CoA. ATP + Acetyl-CoA + HCO3- <=> ADP + Orthophosphate + Malonyl-CoA (R00742, EC 6.4.1.2). Catalysed by acetyl-CoA/propionyl-CoA/long-chain acyl-CoA carboxylase, biotin carboxylase, biotin carboxyl carrier protein: I6L56_06230.
* (S)-Methylmalonate semialdehyde => Propanoyl-CoA. (S)-Methylmalonate semialdehyde + CoA + NAD+ <=> Propanoyl-CoA + CO2 + NADH + H+ (R00935, EC 1.2.1.27). Catalysed by malonate-semialdehyde dehydrogenase (acetylating) / methylmalonate-semialdehyde dehydrogenase: I6L56_06530.
* 2-Hydroxybutanoic acid <=> 2-Oxobutanoate. 2-Hydroxybutanoic acid + NAD+ <=> 2-Oxobutanoate + NADH + H+ (R01000, EC 1.1.1.27). Catalysed by L-lactate dehydrogenase: I6L56_08095.

Modules complete in this genome:
* Propanoyl-CoA metabolism, propanoyl-CoA => succinyl-CoA (M00741)
* Methylcitrate cycle (M00982)
